7,8-dihydroneopterin triphosphate biosynthesis in Kineosphaera limosa NBRC 100340

Class: Cofactor biosynthesis. Proteins placed by automatic annotation (unreviewed entries).

Sub-pathway: 7,8-dihydroneopterin triphosphate from GTP
Step 1 of 1: GTP cyclohydrolase I (EC 3.5.4.16). Genes: folE (KILIM_093_00040, K6X0U2)
  GTP + H2O = 7,8-dihydroneopterin 3'-triphosphate + formate + H(+) [RHEA:17473]
